Organism: Amphibalanus amphitrite. Proteins placed by automatic annotation (unreviewed entries).

Sub-pathway: acetoacetate and fumarate from L-phenylalanine
Step 1 of 6: phenylalanine 4-monooxygenase (EC 1.14.16.1). Genes: Hn_0 (FJT64_018286, A0A6A4WTD9), Hn_1 (FJT64_021624, A0A6A4WTL9)
  (6R)-L-erythro-5,6,7,8-tetrahydrobiopterin + L-phenylalanine + O2 = (4aS,6R)-4a-hydroxy-L-erythro-5,6,7,8-tetrahydrobiopterin + L-tyrosine [RHEA:20273]
Step 2 of 6: tyrosine transaminase (EC 2.6.1.5); aromatic-amino-acid transaminase (EC 2.6.1.57). Genes: TAT (FJT64_000454, A0A6A4VWB9)
  L-tyrosine + 2-oxoglutarate = 3-(4-hydroxyphenyl)pyruvate + L-glutamate [RHEA:15093]
Step 5 of 6: maleylacetoacetate isomerase (EC 5.2.1.2). Genes: Gstz1_0 (FJT64_015799, A0A6A4XG40)
  4-maleylacetoacetate = 4-fumarylacetoacetate [RHEA:14817]
Step 5 of 6: maleylacetoacetate isomerase (EC 5.2.1.2); glutathione transferase (EC 2.5.1.18). Genes: Gstz1_1 (FJT64_016436, A0A6A4XCQ3)
  4-maleylacetoacetate = 4-fumarylacetoacetate [RHEA:14817]
  RX + glutathione = an S-substituted glutathione + a halide anion + H(+) [RHEA:16437]
Step 6 of 6: fumarylacetoacetase (EC 3.7.1.2). Genes: FAH (FJT64_000095, A0A6A4WDJ2)
  4-fumarylacetoacetate + H2O = acetoacetate + fumarate + H(+) [RHEA:10244]

Not placed at a step:
Other members. Genes: hgo_0 (FJT64_006710, A0A6A4VSA1), hgo_1 (FJT64_002610, A0A6A4WS49)

Pathway: L-phenylalanine degradation (amino-acid degradation) in Amphibalanus amphitrite.
